2754694.3 (emmamglass/ProbioticsAndWomensHealth): Sulfur metabolism
Organism: Chryseobacterium manosquense
5 reactions and 4 genes.
The model file names no subsystems; reactions are grouped by the subsystem or pathway that their identifiers have in BiGG, VMH, KEGG or MetaCyc, so a group may be only a fragment of its pathway.
Gene identifiers with a prefix, such as clg:Calag_1231, appear to be sequence matches in KEGG and can belong to other species.

reaction | equation | compartment | EC | gene rule | PMID
thiosulfate:6-decylubiquinone oxidoreductase | Decylubiquinone + 2 H2S2O3 <-> Decylubiquinol + Tetrathionate | cytosol | 1.8.5.2 | clg:Calag_1231 | -
Phosphoadenylyl-Sulfate Reductase (Thioredoxin) | 3-phosphoadenylylsulfate + trdrd <-> Adenosine 3-5-bisphosphate + H+ + Sulfite + trdox | cytosol | 1.8.4.8 | chh:A0O34_01895 | -
3'-Phospho-5'-Adenylyl Sulfate 3'-Phosphohydrolase | H2O + 3-phosphoadenylylsulfate -> Phosphate + APS | cytosol | 3.1.3.7 | chrz:CO230_09550 | -
L-Homocysteine Hydrogen-Sulfide-Lyase (Deaminating; 2-Oxobutanoate-Forming) | H2O + Homocysteine -> NH3 + H+ + 2-Oxobutyrate + H2S | cytosol | 4.4.1.2 | - | -
hydrogen-sulfide:flavocytochrome c oxidoreductase | 2 Cytochrome c3+ + H2S <-> H+ + S + 2 Cytochrome c2+ | cytosol | 1.8.2.3 | amol:AMOL_0465 | -

Genes: clg:Calag_1231, chh:A0O34_01895, chrz:CO230_09550, amol:AMOL_0465